Organism: Quercus lobata
Source: MapMan bin assignment (PLAZA 5.0)

Component (1):
ISA1

Component (1):
DBE1

MapMan bin: Carbohydrate metabolism > starch metabolism > biosynthesis > ISA1-ISA2 isoamylase-type starch debranching complex
Identifier: 3.2.2.6
Parent bin: Carbohydrate metabolism > starch metabolism > biosynthesis
Child terms with annotated genes: Carbohydrate metabolism > starch metabolism > biosynthesis > ISA1-ISA2 isoamylase-type starch debranching complex > component ISA1 (1); Carbohydrate metabolism > starch metabolism > biosynthesis > ISA1-ISA2 isoamylase-type starch debranching complex > component ISA2 (1)
